Pyruvate metabolism in Aquifex aeolicus VF5
Subsystem of EMBL GEMs Aquifex aeolicus VF5, a genome-scale metabolic model of Aquifex aeolicus VF5. It holds 4 reactions and 2 genes.
The model file names no subsystems; reactions are grouped by the subsystem or pathway that their identifiers have in BiGG, VMH, KEGG or MetaCyc, so a group may be only a fragment of its pathway.

reaction | equation | compartment | EC | gene rule | PMID
ALCD2x: Alcohol dehydrogenase (ethanol) | Ethanol + Nicotinamide adenine dinucleotide <-> Acetaldehyde + H+ + Nicotinamide adenine dinucleotide - reduced | cytosol | 1.1.1.71 | - | -
LDH_D: D-lactate dehydrogenase | D-Lactate + Nicotinamide adenine dinucleotide <-> H+ + Nicotinamide adenine dinucleotide - reduced + Pyruvate | cytosol | 1.1.1.28 | NP_213499.1 | -
POR5: Pyruvate synthase | Coenzyme A + 2 Flavodoxin semi oxidized + Pyruvate -> Acetyl-CoA + CO2 + 2 Flavodoxin reduced + H+ | cytosol | - | - | -
OAADC: Oxaloacetate decarboxylase | H+ + Oxaloacetate -> CO2 + Pyruvate | cytosol | 4.1.1.3 | NP_214109.1 | -

Genes: NP_213499.1, NP_214109.1